Glycolysis in Borreliella burgdorferi B31

Genome GCF_000008685.2 (Spirochaetota); 9 of 18 orthologous groups present.

- Pgi, Glucose-6-phosphate isomerase (COG0166; EC 5.3.1.9): BB_RS03700 (WP_002660427.1, 530 aa)
- PfkA, 6-phosphofructokinase, ATP- or PPi-dependent (COG0205; EC 2.7.1.11;EC 2.7.1.90): BB_RS00100 (WP_002658359.1, 555 aa), BB_RS03685 (WP_002656298.1, 447 aa)
- Fba, Fructose bisphosphate aldolase, class II (COG0191; EC 4.1.2.13): BB_RS02225 (WP_002557037.1, 359 aa)
- TpiA, Triosephosphate isomerase (COG0149; EC 5.3.1.1): BB_RS00270 (WP_002658317.1, 253 aa)
- GapA, Glyceraldehyde-3-phosphate dehydrogenase (COG0057; EC 1.2.1.12): BB_RS00280 (WP_002658311.1, 335 aa)
- Pgk, 3-phosphoglycerate kinase (COG0126; EC 2.7.2.3): BB_RS00275 (WP_010255334.1, 393 aa)
- GpmA, Phosphoglycerate mutase, BPG-dependent (COG0588; EC 5.4.2.11): BB_RS03335 (WP_002657375.1, 248 aa)
- Eno, Enolase (COG0148; EC 4.2.1.11): BB_RS01660 (WP_010889730.1, 433 aa)
- PykF, Pyruvate kinase (COG0469; EC 2.7.1.40): BB_RS01715 (WP_002661716.1, 477 aa)
Not found in this genome: Glk (COG0837), Hxk (COG5026), OxdD (COG2140), RbsK (COG0524), Pfk2 (COG4809), Fba1 (COG3588), FbaB (COG1830), GpmI (COG0696), ApgM (COG3635)
